One subsystem of 1926276.3 (emmamglass/ProbioticsAndWomensHealth), a genome-scale metabolic model of Actinomyces culturomici: 7 reactions and 13 genes.
The model file names no subsystems; reactions are grouped by the subsystem or pathway that their identifiers have in BiGG, VMH, KEGG or MetaCyc, so a group may be only a fragment of its pathway.
Gene identifiers with a prefix, such as prv:G7070_11030, appear to be sequence matches in KEGG and can belong to other species.

1. (R)-Glycerate:NADP+ oxidoreductase, EC 1.1.1.60
   Glycerate + NADP <-> Tartronate semialdehyde + NADPH + H+  (cytosol)
   Genes: prv:G7070_11030

2. 2-Hydroxy-3-Oxopropionate Reductase, EC 1.1.1.60
   NAD + Glycerate <-> NADH + H+ + Tartronate semialdehyde  (cytosol)
   Genes: prv:G7070_11030

3. Phosphoglycolate Phosphatase, Glyoxysomal, EC 3.1.3.18
   2-Phosphoglycolate + H2O -> Glycolate + Phosphate  (cytosol)
   Genes: cgy:CGLY_10085 or tth:TT_C1471

4. (S)-2-Hydroxy-Acid Oxidase, EC 1.1.3.15
   O2 + Glycolate -> Glyoxalate + H2O2  (cytosol)
   Genes: pbor:BSF38_04437 or dao:Desac_0637

5. Formyltetrahydrofolate Hydrolase, EC 3.5.1.10
   H2O + 10-Formyltetrahydrofolate <-> Formate + H+ + Tetrahydrofolate  (cytosol)
   Genes: soo:FBF35_08250

6. Nad+ Oxidoreductase, EC 1.17.1.9, 1.2.1.2
   NAD + Formate -> NADH + CO2  (cytosol)
   Genes: ttr:Tter_1538 or rlb:RLEG3_30720 or dsf:UWK_01281

7. Aminomethyltransferase, EC 1.4.4.2, 1.8.1.4, 2.1.2.10
   Glycine + NAD + Tetrahydrofolate <-> NADH + CO2 + NH3 + 5-10-Methylenetetrahydrofolate  (cytosol)
   Genes: hgi:ABY42_01815 or soo:FBF35_02260 or nao:Y958_07900 or soo:FBF35_05065

Subsystem: Glyoxylate and dicarboxylate metabolism